# Galactose metabolism - Alysiella crassa
KEGG pathway acrs00052
Organism: Alysiella crassa (Prokaryotes > Bacteria > Betaproteobacteria > Alysiella)
Genes are placed on KEGG's reference pathway by orthology. The organism may not use every step.
Class: Metabolism > Carbohydrate metabolism

Galactose degradation, Leloir pathway, galactose => alpha-D-glucose-1P (module M00632, complete in this genome)
(1) D-Galactose <=> alpha-D-Galactose (R10619, EC 5.1.3.3). Catalysed by aldose 1-epimerase: LVJ80_06825.
(2) alpha-D-Galactose => alpha-D-Galactose 1-phosphate. ATP + alpha-D-Galactose <=> ADP + alpha-D-Galactose 1-phosphate (R01092, EC 2.7.1.6). Catalysed by galactokinase: galK (LVJ80_07130).
(3) alpha-D-Galactose 1-phosphate + UDP-glucose <=> UDP-alpha-D-galactose + D-Glucose 1-phosphate. UDP-glucose + alpha-D-Galactose 1-phosphate <=> D-Glucose 1-phosphate + UDP-alpha-D-galactose (R00955, EC 2.7.7.12). Catalysed by UDPglucose--hexose-1-phosphate uridylyltransferase: galT (LVJ80_06840).
(4) UDP-alpha-D-galactose <=> UDP-glucose. UDP-glucose <=> UDP-alpha-D-galactose (R00291, EC 5.1.3.2). Catalysed by UDP-glucose 4-epimerase: galE (LVJ80_00535).

Further reactions
- alpha-D-Glucose <=> alpha-D-Glucose 6-phosphate. ATP + alpha-D-Glucose <=> ADP + alpha-D-Glucose 6-phosphate (R01786, EC 2.7.1.2). Catalysed by glucokinase: LVJ80_01360.
- D-Glucose 1-phosphate <=> UDP-glucose. UTP + D-Glucose 1-phosphate <=> Diphosphate + UDP-glucose (R00289, EC 2.7.7.9). Catalysed by UTP--glucose-1-phosphate uridylyltransferase: galU (LVJ80_00855).

Modules complete in this genome
- Galactose degradation, Leloir pathway, galactose => alpha-D-glucose-1P (M00632)
- UDP-Gal biosynthesis, Gal => UDP-Gal (M00554)
